# Pentose phosphate pathway - Pecten maximus (king scallop)
KEGG pathway pmax00030
Organism: Pecten maximus (king scallop) (Eukaryotes > Animals > other Protostomes > Mollusks)
The steps and any description are KEGG's general ones. This genome's genes are matched to them by orthology.
Class: Metabolism > Carbohydrate metabolism

## Pentose phosphate pathway (Pentose phosphate cycle) (module M00004, complete in this genome)
(1) beta-D-Glucose 6-phosphate => D-Glucono-1,5-lactone 6-phosphate. beta-D-Glucose 6-phosphate + NADP+ <=> D-Glucono-1,5-lactone 6-phosphate + NADPH + H+ (R02736, EC 1.1.1.363, 1.1.1.49). Catalysed by glucose-6-phosphate 1-dehydrogenase: 117330805; hexose-6-phosphate dehydrogenase: 117336150. Alternatively: beta-D-Glucose 6-phosphate + NAD+ <=> D-Glucono-1,5-lactone 6-phosphate + NADH + H+ (R10907, EC 1.1.1.363). Catalysed by glucose-6-phosphate 1-dehydrogenase: 117330805.
(2) D-Glucono-1,5-lactone 6-phosphate => 6-Phospho-D-gluconate. D-Glucono-1,5-lactone 6-phosphate + H2O <=> 6-Phospho-D-gluconate (R02035, EC 3.1.1.31). Catalysed by 6-phosphogluconolactonase: 117321494; hexose-6-phosphate dehydrogenase: 117336150.
(3) 6-Phospho-D-gluconate => D-Ribulose 5-phosphate. 6-Phospho-D-gluconate + NADP+ <=> D-Ribulose 5-phosphate + CO2 + NADPH + H+ (R01528, EC 1.1.1.44). Catalysed by 6-phosphogluconate dehydrogenase: 117344556. Alternatively: 6-Phospho-D-gluconate + NAD+ <=> D-Ribulose 5-phosphate + CO2 + NADH + H+ (R10221, EC 1.1.1.343). Catalysed by 6-phosphogluconate dehydrogenase: 117344556.
(4) D-Ribulose 5-phosphate <=> D-Xylulose 5-phosphate (R01529, EC 5.1.3.1). Catalysed by ribulose-phosphate 3-epimerase: 117321537.
(5) From the product of step 3: D-Ribulose 5-phosphate <=> D-Ribose 5-phosphate. D-Ribose 5-phosphate <=> D-Ribulose 5-phosphate (R01056, EC 5.3.1.6). Catalysed by ribose 5-phosphate isomerase A: 117340184.
(6) D-Ribose 5-phosphate + D-Xylulose 5-phosphate <=> Sedoheptulose 7-phosphate + D-Glyceraldehyde 3-phosphate. Sedoheptulose 7-phosphate + D-Glyceraldehyde 3-phosphate <=> D-Ribose 5-phosphate + D-Xylulose 5-phosphate (R01641, EC 2.2.1.1). Catalysed by transketolase: 117331897.
(7) Sedoheptulose 7-phosphate + D-Glyceraldehyde 3-phosphate <=> D-Erythrose 4-phosphate + D-Fructose 6-phosphate (R08575, EC 2.2.1.2). Catalysed by transaldolase: 117327337.
(8) D-Erythrose 4-phosphate + D-Xylulose 5-phosphate <=> D-Fructose 6-phosphate + D-Glyceraldehyde 3-phosphate. D-Fructose 6-phosphate + D-Glyceraldehyde 3-phosphate <=> D-Erythrose 4-phosphate + D-Xylulose 5-phosphate (R01067, EC 2.2.1.1). Catalysed by transketolase: 117331897.
(9) D-Fructose 6-phosphate <=> alpha-D-Glucose 6-phosphate. alpha-D-Glucose 6-phosphate <=> D-Fructose 6-phosphate (R13199, EC 5.3.1.9). Catalysed by glucose-6-phosphate isomerase: 117338642.
(10) alpha-D-Glucose 6-phosphate <=> beta-D-Glucose 6-phosphate (R02739, EC 5.3.1.9). Catalysed by glucose-6-phosphate isomerase: 117338642.

## Further reactions
- D-Fructose 6-phosphate => D-Fructose 1,6-bisphosphate. ATP + D-Fructose 6-phosphate <=> ADP + D-Fructose 1,6-bisphosphate (R00756, EC 2.7.1.11). Catalysed by 6-phosphofructokinase 1: 117316133.
- D-Fructose 1,6-bisphosphate <=> D-Glyceraldehyde 3-phosphate. D-Fructose 1,6-bisphosphate <=> Glycerone phosphate + D-Glyceraldehyde 3-phosphate (R01068, EC 4.1.2.13). Catalysed by fructose-bisphosphate aldolase, class I: 117332645, 117332901, 117333687.
- D-Ribose 5-phosphate <=> 5-Phospho-alpha-D-ribose 1-diphosphate. ATP + D-Ribose 5-phosphate <=> AMP + 5-Phospho-alpha-D-ribose 1-diphosphate (R01049, EC 2.7.6.1). Catalysed by ribose-phosphate pyrophosphokinase: 117329914.
- D-Fructose 1,6-bisphosphate => D-Fructose 6-phosphate. D-Fructose 1,6-bisphosphate + H2O <=> D-Fructose 6-phosphate + Orthophosphate (R00762, EC 3.1.3.11). Catalysed by fructose-1,6-bisphosphatase I: 117335045.
- alpha-D-Glucose 6-phosphate <=> beta-D-Fructose 6-phosphate (R02740, EC 5.3.1.9). Catalysed by glucose-6-phosphate isomerase: 117338642.
- D-Gluconic acid => 6-Phospho-D-gluconate. ATP + D-Gluconic acid <=> ADP + 6-Phospho-D-gluconate (R01737, EC 2.7.1.12). Catalysed by gluconokinase: 117335037.
- D-Glycerate => 2-Phospho-D-glycerate. D-Glycerate + ATP <=> 2-Phospho-D-glycerate + ADP (R08572, EC 2.7.1.165). Catalysed by glycerate 2-kinase: 117331850.
- D-Glucono-1,5-lactone => D-Gluconic acid. D-Glucono-1,5-lactone + H2O <=> D-Gluconic acid (R01519, EC 3.1.1.17). Catalysed by gluconolactonase: 117320336, 117323715, 117325358, 117325359, 117325360, 117325361, 117325362, 117335834.
- D-Ribose <=> D-Ribose 5-phosphate. ATP + D-Ribose <=> ADP + D-Ribose 5-phosphate (R01051, EC 2.7.1.15). Catalysed by ribokinase: 117322870.
- alpha-D-Ribose 1-phosphate <=> D-Ribose 5-phosphate (R01057, EC 5.4.2.2, 5.4.2.7). Catalysed by phosphoglucomutase: 117325668; phosphoglucomutase / phosphopentomutase: 117329781.
- 2-Deoxy-D-ribose 1-phosphate <=> 2-Deoxy-D-ribose 5-phosphate (R02749, EC 5.4.2.7). Catalysed by phosphoglucomutase / phosphopentomutase: 117329781.
- 2-Deoxy-D-ribose 5-phosphate <=> D-Glyceraldehyde 3-phosphate. 2-Deoxy-D-ribose 5-phosphate <=> D-Glyceraldehyde 3-phosphate + Acetaldehyde (R01066, EC 4.1.2.4). Catalysed by deoxyribose-phosphate aldolase: 117327416.
- Deoxyribose <=> 2-Deoxy-D-ribose 5-phosphate. 2-Deoxy-D-ribose 5-phosphate + ADP <=> Deoxyribose + ATP (R02750, EC 2.7.1.15). Catalysed by ribokinase: 117322870.

## Modules complete in this genome
- Pentose phosphate pathway (Pentose phosphate cycle) (M00004)
- PRPP biosynthesis, ribose-5P => PRPP (M00005)
- Pentose phosphate pathway, oxidative phase, glucose-6P => ribulose-5P (M00006)
- Pentose phosphate pathway, non-oxidative phase, fructose-6P => ribose-5P (M00007)
